DNA replication - Pseudomonas imrae
KEGG pathway pim03030
Organism: Pseudomonas imrae (Prokaryotes > Bacteria > other Gammaproteobacteria > Pseudomonas)
Genes are placed on KEGG's reference pathway by orthology. The organism may not use every step.
Only part of this genome's gene assignments is listed here.
Class: Genetic Information Processing > Replication and repair

[Genes]
- ligA (OQ460_08375): DNA ligase (NAD+) [K01972; EC 6.5.1.2]
- ligB (OQ460_23715): DNA ligase (NAD+) [K01972; EC 6.5.1.2]
- dnaB (OQ460_03485): replicative DNA helicase [K02314; EC 5.6.2.3]
- dnaG (OQ460_23080): DNA primase [K02316; EC 2.7.7.101]
- polA (OQ460_01240): DNA polymerase I [K02335; EC 2.7.7.7]
- dnaE (OQ460_19370): DNA polymerase III subunit alpha [K02337; EC 2.7.7.7]
- dnaN (OQ460_00850): DNA polymerase III subunit beta [K02338; EC 2.7.7.7]
- dnaQ (OQ460_11565): DNA polymerase III subunit epsilon [K02342; EC 2.7.7.7]
- dnaX (OQ460_08410): DNA polymerase III subunit gamma/tau [K02343; EC 2.7.7.7]
- rnhA (OQ460_11555): ribonuclease HI [K03469; EC 3.1.26.4]
- rnhB (OQ460_19375): ribonuclease HII [K03470; EC 3.1.26.4]
